EMBL GEMs Thermanaerothrix daxensis GNS 1: Sulfur metabolism
Organism: Thermanaerothrix daxensis GNS 1
3 reactions and 2 genes.
The model file names no subsystems; reactions are grouped by the subsystem or pathway that their identifiers have in BiGG, VMH, KEGG or MetaCyc, so a group may be only a fragment of its pathway.

1. Metanesulfonate reductase  NADPH2, EC 1.8.2.2
   3 H2O + 3 NADP+ + Methanethiol ⇌ 4 H+ + Methanesulfonate + 3 NADPH  (cytosol)

2. Sulfite reductase (menaquinol) periplasmic
   3 Menaquinol 8 [cytosol] + 2 H+ [periplasm] + Sulfite [periplasm] → 3 Menaquinone 8 [cytosol] + 3 H2O [periplasm] + Hydrogen sulfide [periplasm]
   Genes: WP_054522589.1 and WP_054522590.1

3. Sulfite reductase (cytochrome) periplasmic
   8 H+ + Sulfite + 6 Periplasmic cytochromes c type - reduced → 3 H2O + Hydrogen sulfide + 6 Periplasmic cytochromes c type oxidized  (periplasm)
   Genes: WP_054522589.1

Genes: WP_054522589.1, WP_054522590.1